A KEGG organism pathway
Organism: Corynebacterium liangguodongii (Prokaryotes > Bacteria > Actinomycetota > Corynebacterium)
The steps and any description are KEGG's general ones. This genome's genes are matched to them by orthology.

Reaction sequence 1:
Step 1: Tetrahydrofolate <=> 5,10-Methylenetetrahydrofolate. 5,10-Methylenetetrahydrofolate + Glycine + H2O <=> Tetrahydrofolate + L-Serine (R00945, EC 2.1.2.1). Catalysed by glycine hydroxymethyltransferase: C3E79_03900.
Step 2: 5,10-Methylenetetrahydrofolate <=> 5,10-Methenyltetrahydrofolate. 5,10-Methylenetetrahydrofolate + NADP+ <=> 5,10-Methenyltetrahydrofolate + NADPH (R01220, EC 1.5.1.5). Catalysed by methylenetetrahydrofolate dehydrogenase (NADP+) / methenyltetrahydrofolate cyclohydrolase: C3E79_02295.
Step 3: 5,10-Methenyltetrahydrofolate <=> 10-Formyltetrahydrofolate. 5,10-Methenyltetrahydrofolate + H2O <=> 10-Formyltetrahydrofolate + H+ (R01655, EC 3.5.4.9). Catalysed by methylenetetrahydrofolate dehydrogenase (NADP+) / methenyltetrahydrofolate cyclohydrolase: C3E79_02295.
Step 4: 10-Formyltetrahydrofolate <=> Tetrahydrofolate. Tetrahydrofolate + Formate + ATP <=> ADP + Orthophosphate + 10-Formyltetrahydrofolate (R00943, EC 6.3.4.3). Catalysed by formate--tetrahydrofolate ligase: C3E79_05580.

Further reactions:
- Tetrahydrofolate <=> 5,10-Methylenetetrahydrofolate. [Protein]-S8-aminomethyldihydrolipoyllysine + Tetrahydrofolate <=> Dihydrolipoylprotein + 5,10-Methylenetetrahydrofolate + Ammonia (R04125, EC 2.1.2.10). Catalysed by glycine cleavage system T protein (aminomethyltransferase): gcvT (C3E79_07740).
- 5,10-Methylenetetrahydrofolate <=> Dihydrofolate. dUMP + 5,10-Methylenetetrahydrofolate <=> Dihydrofolate + dTMP (R02101, EC 2.1.1.45). Catalysed by thymidylate synthase: C3E79_03330.
- Dihydrofolate <=> Tetrahydrofolate. Tetrahydrofolate + NAD+ <=> Dihydrofolate + NADH + H+ (R00936, EC 1.5.1.3). Catalysed by dihydrofolate reductase: C3E79_03325.
- Dihydrofolate <=> Tetrahydrofolate. Tetrahydrofolate + NADP+ <=> Dihydrofolate + NADPH + H+ (R00939, EC 1.5.1.3). Catalysed by dihydrofolate reductase: C3E79_03325.
- 5,10-Methylenetetrahydrofolate <=> Tetrahydrofolate. 5,10-Methylenetetrahydrofolate + dUMP + NADPH + H+ <=> Tetrahydrofolate + dTMP + NADP+ (R06613, EC 2.1.1.148). Catalysed by thymidylate synthase (FAD): C3E79_06730.
- 5,10-Methylenetetrahydrofolate => 5-Methyltetrahydrofolate. 5-Methyltetrahydrofolate + NAD+ <=> 5,10-Methylenetetrahydrofolate + NADH + H+ (R07168, EC 1.5.1.54). Catalysed by methylenetetrahydrofolate reductase (NADH): C3E79_00170.
- 5,10-Methenyltetrahydrofolate => Folinic acid. Folinic acid <=> 5,10-Methenyltetrahydrofolate + H2O (R02300, EC 2.1.2.10). Catalysed by glycine cleavage system T protein (aminomethyltransferase): gcvT.
- 5,10-Methenyltetrahydrofolate => Tetrahydrofolate. 5'-Phosphoribosylglycinamide + 5,10-Methenyltetrahydrofolate + H2O <=> 5'-Phosphoribosyl-N-formylglycinamide + Tetrahydrofolate (R04326, EC 2.1.2.2). Catalysed by phosphoribosylglycinamide formyltransferase 1: C3E79_03455.
- 10-Formyltetrahydrofolate => Tetrahydrofolate. L-Methionyl-tRNA + 10-Formyltetrahydrofolate <=> Tetrahydrofolate + N-Formylmethionyl-tRNA (R03940, EC 2.1.2.9). Catalysed by methionyl-tRNA formyltransferase: C3E79_05900.
- 10-Formyltetrahydrofolate <=> Tetrahydrofolate. 10-Formyltetrahydrofolate + 5'-Phosphoribosylglycinamide <=> Tetrahydrofolate + 5'-Phosphoribosyl-N-formylglycinamide (R04325, EC 2.1.2.2). Catalysed by phosphoribosylglycinamide formyltransferase 1: C3E79_03455.
- 10-Formyltetrahydrofolate <=> Tetrahydrofolate. 10-Formyltetrahydrofolate + 1-(5'-Phosphoribosyl)-5-amino-4-imidazolecarboxamide <=> Tetrahydrofolate + 1-(5'-Phosphoribosyl)-5-formamido-4-imidazolecarboxamide (R04560, EC 2.1.2.3). Catalysed by phosphoribosylaminoimidazolecarboxamide formyltransferase / IMP cyclohydrolase: purH (C3E79_03460).
- Folate => Tetrahydrofolate. Tetrahydrofolate + 2 NAD+ <=> Folate + 2 NADH + 2 H+ (R00937, EC 1.5.1.3). Catalysed by dihydrofolate reductase: C3E79_03325.
- Folate => Tetrahydrofolate. Tetrahydrofolate + 2 NADP+ <=> Folate + 2 NADPH + 2 H+ (R00940, EC 1.5.1.3). Catalysed by dihydrofolate reductase: C3E79_03325.
- Folate <=> Dihydrofolate. Dihydrofolate + NAD+ <=> Folate + NADH + H+ (R02235, EC 1.5.1.3). Catalysed by dihydrofolate reductase: C3E79_03325.
- Folate <=> Dihydrofolate. Dihydrofolate + NADP+ <=> Folate + NADPH + H+ (R02236, EC 1.5.1.3). Catalysed by dihydrofolate reductase: C3E79_03325.

Name of this pathway: One carbon pool by folate - Corynebacterium liangguodongii
KEGG pathway clia00670
Class: Metabolism > Metabolism of cofactors and vitamins

Modules complete in this genome:
- Tetrahydrofolate biosynthesis, GTP => THF (M00126)
- C1-unit interconversion, prokaryotes (M00140)
- Betaine biosynthesis, choline => betaine (M00555)
- Glycine cleavage system (M00621)
